Organism: Hungatella hathewayi DSM 13479, genome GCF_025149285.1 (Clostridia); 7 of 9 orthologous groups of one pathway present.

- SecA, Preprotein translocase subunit SecA (COG0653): NQ487_RS04365 (WP_006774428.1, 856 aa)
- SecE, Preprotein translocase subunit SecE (COG0690): NQ487_RS03440 (WP_002601729.1, 67 aa)
- SecG, Protein translocase subunit SecG (COG1314): NQ487_RS16145 (WP_002603794.1, 77 aa)
- SecY, Preprotein translocase subunit SecY (COG0201): NQ487_RS26830 (WP_006771860.1, 440 aa)
- Srp, Signal recognition particle GTPase Srp/Ffh (COG0541): NQ487_RS15365 (WP_118077437.1, 449 aa)
- FtsY, Signal recognition particle GTPase FtsY (COG0552): NQ487_RS14455 (WP_006775637.1, 313 aa)
- YidC, Membrane protein insertase Oxa1/YidC/SpoIIIJ (COG0706): NQ487_RS31670 (WP_006772635.1, 428 aa)
Not found in this genome: SecB (COG1952), Oxa1 (COG1422)

Pathway or system: Sec pathway.
